Coenzyme metabolism > coenzyme A biosynthesis > phosphopantetheine adenylyl transferase
Arabidopsis thaliana, MapMan bin assignment (PLAZA 5.0)

Identifier: 7.4.5
Parent bin: Coenzyme metabolism > coenzyme A biosynthesis

Genes assigned to this bin (1):
- COAD (4-phosphopantetheine adenylyltransferase)
